One subsystem of AGORA2 Terrisporobacter glycolicus ERR2221120, a genome-scale metabolic model of Terrisporobacter glycolicus ERR2221120, version 2.01: 14 reactions and 12 genes.

1. L-aspartate oxidase, EC 1.4.3.16
   L-aspartate + Water + O2 => Hydrogen peroxide + Ammonium + Oxaloacetate  (cytosol)
   Genes: ERR2221120.contigs.RAST.CDS.2358
   MetaNetX MNXR81763

2. L-aspartate oxidase, EC 1.4.3.16
   L-aspartate + Fumarate => proton + Iminoaspartate + Succinate  (cytosol)

3. quinolinate synthase, EC 4.1.99.-
   Dihydroxyacetone phosphate + Iminoaspartate => 2 Water + hydrogenphosphate + quinolinate(2-)  (cytosol)
   Genes: ERR2221120.contigs.RAST.CDS.2359
   MetaNetX MNXR84092

4. Nicotinate-Nucleotide Diphosphorylase (Carboxylating), EC 2.4.2.19
   2 proton + 5-Phospho-alpha-D-ribose 1-diphosphate + quinolinate(2-) => Carbon dioxide + Nicotinate D-ribonucleotide + Diphosphate  (cytosol)
   Genes: ERR2221120.contigs.RAST.CDS.2357
   Rhea 12736; KEGG R03348; MetaNetX MNXR101980

5. Nicotinate-Nucleotide Adenylyltransferase, EC 2.7.7.1, 2.7.7.18
   ATP + proton + Nicotinate D-ribonucleotide => Deamino-NAD+ + Diphosphate  (cytosol)
   Genes: ERR2221120.contigs.RAST.CDS.3565
   Rhea 22863; KEGG R03005; MetaNetX MNXR101978

6. NAD synthase (nh3), EC 6.3.1.5, 6.3.5.1
   ATP + Deamino-NAD+ + Ammonium => AMP + proton + Nicotinamide adenine dinucleotide + Diphosphate  (cytosol)
   Genes: ERR2221120.contigs.RAST.CDS.623
   Rhea 21191; KEGG R00189; MetaNetX MNXR101897

7. Nicotinate-nucleotide dimethylbenzimidazole phosphoribosyltransferase, EC 2.4.2.21
   5,6-Dimethylbenzimidazole + Nicotinate D-ribonucleotide => N1-(5-Phospho-alpha-D-ribosyl)-5,6-dimethylbenzimidazole + proton + Nicotinate  (cytosol)
   Genes: ERR2221120.contigs.RAST.CDS.1933
   MetaNetX MNXR3837

8. NAPRTase, EC 2.4.2.11
   proton + Nicotinate + 5-Phospho-alpha-D-ribose 1-diphosphate => Nicotinate D-ribonucleotide + Diphosphate  (cytosol)
   Genes: ERR2221120.contigs.RAST.CDS.1849
   MetaNetX MNXR101910

9. nucleotide phosphatase, EC 2.4.2.1
   proton + Nicotinate + alpha-D-Ribose 1-phosphate <=> Nicotinate D-ribonucleoside + hydrogenphosphate  (cytosol)
   Genes: ERR2221120.contigs.RAST.CDS.2908 or ERR2221120.contigs.RAST.CDS.1699
   MetaNetX MNXR3856

10. L-aspartate oxidase, EC 1.4.3.16
   L-aspartate + O2 => Hydrogen peroxide + proton + Iminoaspartate  (cytosol)
   Genes: ERR2221120.contigs.RAST.CDS.2358
   MetaNetX MNXR81767

11. NAD Kinase, EC 2.7.1.23
   ATP + Nicotinamide adenine dinucleotide => ADP + proton + Nicotinamide adenine dinucleotide phosphate  (cytosol)
   Genes: ERR2221120.contigs.RAST.CDS.3787 or ERR2221120.contigs.RAST.CDS.2497
   Rhea 18632; KEGG R00104; MetaNetX MNXR101882

12. NAD kinase (dTTP), EC 2.7.1.23
   dTTP + Nicotinamide adenine dinucleotide => dTDP + proton + Nicotinamide adenine dinucleotide phosphate  (cytosol)
   Genes: ERR2221120.contigs.RAST.CDS.2497 or ERR2221120.contigs.RAST.CDS.3787
   MetaNetX MNXR94325

13. Purine-Nucleoside Phosphorylase, EC 2.4.2.-, 2.4.2.1
   hydrogenphosphate + N-Ribosylnicotinamide <=> proton + Nicotinamide + alpha-D-Ribose 1-phosphate  (cytosol)
   Genes: ERR2221120.contigs.RAST.CDS.2908 or ERR2221120.contigs.RAST.CDS.1699
   KEGG R02294; MetaNetX MNXR103048

14. nicotinamidase, EC 3.5.1.19
   Water + Nicotinamide => Nicotinate + Ammonium  (cytosol)
   Genes: ERR2221120.contigs.RAST.CDS.3045
   MetaNetX MNXR83458

Genes: ERR2221120.contigs.RAST.CDS.2358, ERR2221120.contigs.RAST.CDS.3787, ERR2221120.contigs.RAST.CDS.2497, ERR2221120.contigs.RAST.CDS.623, ERR2221120.contigs.RAST.CDS.1849, ERR2221120.contigs.RAST.CDS.3045, ERR2221120.contigs.RAST.CDS.3565, ERR2221120.contigs.RAST.CDS.1933, ERR2221120.contigs.RAST.CDS.2357, ERR2221120.contigs.RAST.CDS.2908, ERR2221120.contigs.RAST.CDS.1699, ERR2221120.contigs.RAST.CDS.2359

Subsystem: NAD metabolism